Organism: Pseudoflavonifractor capillosus ATCC 29799
Category: Metabolite Pathway / Metabolic
Propagated by homology from SMP0002107

Description:
ADP-L-glycero-β-D-manno-heptose is a precursor for the inner core lipopolysaccharide (LPS), which is the outer membrane of Gram-negative bacteria. LPS is consisted of lipid A, a core oligosaccharide, and an O-specific polysaccharide (O antigen). This biosynthesis pathway starts with catalyzation of D-sedoheptulose 7-phosphate that produced from pentose phosphate pathway to form D-glycero-D-manno-heptose 7-phosphate by lysophospholipid acyltransferase. D-glycero-D-manno-heptose 7-phosphate later undergoes catalyze to form D-glycero-β-D-manno-heptose 1,7-bisphosphate by fused heptose 7-phosphate kinase (also known as heptose 1-phosphate adenyltransferase) that powered by ATP. D-glycero-β-D-manno-heptose 1,7-bisphosphate will go through hydrolysis by D,D-heptose 1,7-bisphosphate phosphatase to form D-glycero-β-D-manno-heptose 1-phosphate and a phosphate. D-glycero-β-D-manno-heptose 1-phosphate will form ADP-D-Glycero-D-manno-heptose and diphosphate, and eventually ADP-D-Glycero-D-manno-heptose will be biotransformed to ADP-L-glycero-β-D-manno-heptose as the end product of this pathway by ADP-L-glycero-D-mannoheptose-6-epimerase.

Proteins:
ABC transporter; UDP-glucose 4-epimerase

Genes in the diagram:
BACCAP_01941, BACCAP_00224, BACCAP_01381, galE

Compounds and other labels in the diagram:
ABC Transporter; Adenosine diphosphate; Adenosine triphosphate; ADP-D-Glycero-D-manno-heptose; ADP-L-glycero-β-D-manno-heptose; D-glycero-D-manno-heptose 7-phosphate; D-glycero-β-D-manno-heptose 1,7-bisphosphate; D-glycero-β-D-manno-heptose 1-phosphate; D-Sedoheptulose 7-phosphate; diphosphate; Hydrogen Ion; Lipopolysaccharide; Phosphate; Protein; Water

Pathway: ADP-L-glycero-beta-D-manno-heptose Biosynthesis (SMP0646070)